A KEGG organism pathway
Organism: Pseudomonas trivialis (Prokaryotes > Bacteria > other Gammaproteobacteria > Pseudomonas)
The steps and any description are KEGG's general ones. This genome's genes are matched to them by orthology.

## Reaction sequence 1
Step 1: L-Aspartate => 4-Phospho-L-aspartate. ATP + L-Aspartate <=> ADP + 4-Phospho-L-aspartate (R00480, EC 2.7.2.4). Catalysed by aspartate kinase: AA957_21095.
Step 2: 4-Phospho-L-aspartate => L-Aspartate 4-semialdehyde. L-Aspartate 4-semialdehyde + Orthophosphate + NADP+ <=> 4-Phospho-L-aspartate + NADPH + H+ (R02291, EC 1.2.1.11). Catalysed by aspartate-semialdehyde dehydrogenase: AA957_23690.
Step 3: L-Aspartate 4-semialdehyde => (2S,4S)-4-Hydroxy-2,3,4,5-tetrahydrodipicolinate. L-Aspartate 4-semialdehyde + Pyruvate <=> (2S,4S)-4-Hydroxy-2,3,4,5-tetrahydrodipicolinate + H2O (R10147, EC 4.3.3.7). Catalysed by 4-hydroxy-tetrahydrodipicolinate synthase: AA957_06765, AA957_07080, AA957_03550, AA957_28085.
Step 4: (2S,4S)-4-Hydroxy-2,3,4,5-tetrahydrodipicolinate => 2,3,4,5-Tetrahydrodipicolinate. 2,3,4,5-Tetrahydrodipicolinate + NAD+ + H2O <=> (2S,4S)-4-Hydroxy-2,3,4,5-tetrahydrodipicolinate + NADH + H+ (R04198, EC 1.17.1.8). Catalysed by 4-hydroxy-tetrahydrodipicolinate reductase: AA957_18625. Alternatively: 2,3,4,5-Tetrahydrodipicolinate + NADP+ + H2O <=> (2S,4S)-4-Hydroxy-2,3,4,5-tetrahydrodipicolinate + NADPH + H+ (R04199, EC 1.17.1.8). Catalysed by 4-hydroxy-tetrahydrodipicolinate reductase: AA957_18625.
Step 5: 2,3,4,5-Tetrahydrodipicolinate => N-Succinyl-2-L-amino-6-oxoheptanedioate. Succinyl-CoA + 2,3,4,5-Tetrahydrodipicolinate + H2O <=> CoA + N-Succinyl-2-L-amino-6-oxoheptanedioate (R04365, EC 2.3.1.117). Catalysed by 2,3,4,5-tetrahydropyridine-2,6-dicarboxylate N-succinyltransferase: AA957_07790.
Step 6: N-Succinyl-2-L-amino-6-oxoheptanedioate <=> N-Succinyl-LL-2,6-diaminoheptanedioate. N-Succinyl-LL-2,6-diaminoheptanedioate + 2-Oxoglutarate <=> N-Succinyl-2-L-amino-6-oxoheptanedioate + L-Glutamate (R04475, EC 2.6.1.17). Catalysed by acetylornithine/N-succinyldiaminopimelate aminotransferase: AA957_06055, AA957_16985; N-succinyldiaminopimelate aminotransferase: AA957_07770.
Step 7: N-Succinyl-LL-2,6-diaminoheptanedioate => LL-2,6-Diaminoheptanedioate. N-Succinyl-LL-2,6-diaminoheptanedioate + H2O <=> Succinate + LL-2,6-Diaminoheptanedioate (R02734, EC 3.5.1.18). Catalysed by succinyl-diaminopimelate desuccinylase: AA957_07815.
Step 8: LL-2,6-Diaminoheptanedioate <=> meso-2,6-Diaminoheptanedioate (R02735, EC 5.1.1.7). Catalysed by diaminopimelate epimerase: AA957_15390, AA957_04330.
Step 9: meso-2,6-Diaminoheptanedioate => L-Lysine. meso-2,6-Diaminoheptanedioate <=> L-Lysine + CO2 (R00451, EC 4.1.1.20). Catalysed by diaminopimelate decarboxylase: AA957_00620, AA957_15395.

## Further reactions
- 2-Oxoadipate <=> L-2-Aminoadipate. L-2-Aminoadipate + 2-Oxoglutarate <=> 2-Oxoadipate + L-Glutamate (R01939, EC 2.6.1.39). Catalysed by 2-aminoadipate transaminase: AA957_23050.
- meso-2,6-Diaminoheptanedioate => UDP-N-acetylmuramoyl-L-alanyl-gamma-D-glutamyl-meso-2,6-diaminopimelate. ATP + UDP-N-acetylmuramoyl-L-alanyl-D-glutamate + meso-2,6-Diaminoheptanedioate <=> ADP + Orthophosphate + UDP-N-acetylmuramoyl-L-alanyl-gamma-D-glutamyl-meso-2,6-diaminopimelate (R02788, EC 6.3.2.13). Catalysed by UDP-N-acetylmuramoyl-L-alanyl-D-glutamate--2,6-diaminopimelate ligase: AA957_09290.
- UDP-N-acetylmuramoyl-L-alanyl-gamma-D-glutamyl-meso-2,6-diaminopimelate => UDP-N-acetylmuramoyl-L-alanyl-D-glutamyl-6-carboxy-L-lysyl-D-alanyl-D-alanine. ATP + UDP-N-acetylmuramoyl-L-alanyl-gamma-D-glutamyl-meso-2,6-diaminopimelate + D-Alanyl-D-alanine <=> ADP + Orthophosphate + UDP-N-acetylmuramoyl-L-alanyl-D-glutamyl-6-carboxy-L-lysyl-D-alanyl-D-alanine (R04617, EC 6.3.2.10). Catalysed by UDP-N-acetylmuramoyl-tripeptide--D-alanyl-D-alanine ligase: AA957_09285.
- L-Homoserine <=> L-Aspartate 4-semialdehyde. L-Homoserine + NAD+ <=> L-Aspartate 4-semialdehyde + NADH + H+ (R01773, EC 1.1.1.3). Catalysed by homoserine dehydrogenase: AA957_03530, AA957_19845.
- L-Homoserine <=> L-Aspartate 4-semialdehyde. L-Homoserine + NADP+ <=> L-Aspartate 4-semialdehyde + NADPH + H+ (R01775, EC 1.1.1.3). Catalysed by homoserine dehydrogenase: AA957_03530, AA957_19845.

Name of this pathway: Lysine biosynthesis - Pseudomonas trivialis
KEGG pathway ptv00300
Class: Metabolism > Amino acid metabolism

## Modules complete in this genome
- Lysine biosynthesis, succinyl-DAP pathway, aspartate => lysine (M00016)
